Enterobacter asburiae ECC-232
=============================

Carbohydrate-active enzymes of this genome, by CAZy family (locus or protein name [GenBank protein]).
Taxonomy ID: 61645
Lineage: cellular organisms; Bacteria; Pseudomonadati; Pseudomonadota; Gammaproteobacteria; Enterobacterales; Enterobacteriaceae; Enterobacter; Enterobacter cloacae complex
Glycoside Hydrolases (GH) in 59 proteins; GlycosylTransferases (GT) in 50 proteins; Carbohydrate Esterases (CE) in 7 proteins; Carbohydrate-Binding Modules (CBM) in 13 proteins

GH1 (6): V1594_19375 [XJD25901.1]; V1594_09680 [XJD28292.1]; V1594_02225 [XJD26938.1]; V1594_17995 (AscB) [XJD25656.1]; V1594_20670 [XJD26139.1]; V1594_21405 (BglA) [XJD26275.1]
GH2 (3): V1594_18775 (LacZ) [XJD25804.1]; V1594_07950 [XJD27983.1]; V1594_22035 (LacZ) [XJD26386.1]
GH3 (3): V1594_12255 [XJD24599.1]; V1594_17955 (BglX) [XJD25648.1]; V1594_11600 (NagZ) [XJD28708.1]
GH4 (3): V1594_12035 [XJD24558.1]; V1594_02340 [XJD26960.1]; V1594_19650 [XJD25955.1]
GH5 (1): V1594_05510 [XJD27524.1]
GH8 (2): V1594_03585 [XJD27173.1]; V1594_03625 (BcsZ) [XJD28649.1]
GH13 (5): V1594_05265 (TreC) [XJD27482.1]; V1594_01655 [XJD26831.1]; V1594_15175 [XJD25139.1]; V1594_14310 (TreY) [XJD24975.1]; V1594_17075 (AmyA) [XJD28754.1]
GH18+CBM5+CBM5 (1): V1594_10050 [XJD28364.1]
GH19+CBM73 (1): V1594_10060 [XJD28366.1]
GH20 (1): V1594_05285 [XJD27485.1]
GH23 (5): V1594_06080 (SltY) [XJD27630.1]; V1594_19790 (MltF) [XJD25983.1]; V1594_16145 (EmtA) [XJD25319.1]; V1594_21705 (MltC) [XJD28790.1]; V1594_10055 (IagB) [XJD28365.1]
GH23+CBM50+CBM50 (1): V1594_07050 (MltD) [XJD27812.1]
GH24 (1): V1594_22470 [XJD26464.1]
GH31 (3): V1594_09705 [XJD28297.1]; V1594_02050 (YicI) [XJD26907.1]; V1594_02780 [XJD27039.1]
GH32 (1): V1594_14435 [XJD24999.1]
GH36 (1): V1594_22830 [XJD26531.1]
GH37 (2): V1594_03695 [XJD27192.1]; V1594_16125 [XJD25315.1]
GH38 (1): V1594_09170 (MngB) [XJD28204.1]
GH43 (1): V1594_06580 [XJD27727.1]
GH43+CBM91 (1): V1594_05370 [XJD27500.1]
GH65 (1): V1594_15140 [XJD25132.1]
GH73 (2): V1594_01650 [XJD26830.1]; V1594_11470 (FlgJ) [XJD24451.1]
GH77 (1): V1594_04160 (MalQ) [XJD27276.1]
GH102 (1): V1594_21065 (MltA) [XJD26215.1]
GH103 (1): V1594_20590 (MltB) [XJD26123.1]
GH186 (2): V1594_11315 (MdoG) [XJD28597.1]; V1594_13900 [XJD24899.1]
GHnc (2): V1594_02310 [XJD26954.1]; V1594_23340 [XJD28846.1]
GT2 (18): V1594_17550 [XJD25572.1]; V1594_05430 (fragment) [XJD27510.1]; V1594_21800 (PgaC) [XJD26347.1]; V1594_11320 (MdoH) [XJD28598.1]; V1594_17585 [XJD25579.1]; V1594_03945 (ArnC) [XJD28656.1]; V1594_01850 [XJD26868.1]; V1594_17050 [XJD25485.1]; V1594_01805 [XJD26859.1]; V1594_01890 [XJD26876.1]; V1594_17690 (WcaE) [XJD25600.1]; V1594_04020 [XJD27250.1]; V1594_01880 [XJD26874.1]; V1594_03615 (BcsA) [XJD27178.1]; V1594_17560 [XJD25574.1]; V1594_16425 [XJD25373.1]; V1594_17710 (WcaA) [XJD25604.1]; V1594_23025 [XJD28899.1]
GT4 (7): V1594_23020 [XJD28898.1]; V1594_23015 [XJD28897.1]; V1594_01810 [XJD26860.1]; V1594_01875 [XJD26873.1]; V1594_01870 [XJD26872.1]; V1594_17665 (WcaI) [XJD25595.1]; V1594_17635 (WcaL) [XJD25589.1]
GT5 (1): V1594_04120 (GlgA) [XJD28659.1]
GT9 (3): V1594_01865 (RfaQ) [XJD26871.1]; V1594_01835 (RfaF) [XJD26865.1]; V1594_01840 (RfaC) [XJD26866.1]
GT17 (1): V1594_16405 [XJD25369.1]
GT19 (1): V1594_06900 (LpxB) [XJD27788.1]
GT20 (1): V1594_16815 (OtsA) [XJD25446.1]
GT26 (1): V1594_03295 (WecG) [XJD27130.1]
GT28 (1): V1594_06480 (MurG) [XJD27707.1]
GT30 (1): V1594_01885 (WaaA) [XJD26875.1]
GT35 (2): V1594_04155 (MalP) [XJD27275.1]; V1594_04125 (GlgP) [XJD27269.1]
GT51 (4): V1594_04255 (MrcA) [XJD27295.1]; V1594_00305 (MtgA) [XJD26590.1]; V1594_19635 (PbpC) [XJD25952.1]; V1594_06745 (MrcB) [XJD27757.1]
GT56 (1): V1594_03285 [XJD27128.1]
GT83 (1): V1594_03960 (ArnT) [XJD27239.1]
GT85 (1): V1594_14875 [XJD25085.1]
GT119 (2): V1594_06475 (FtsW) [XJD27706.1]; V1594_08825 (MrdB) [XJD28147.1]
GT120 (1): V1594_03290 (WzyE) [XJD27129.1]
GT121 (1): V1594_01855 [XJD26869.1]
GTnc (2): V1594_17045 [XJD25484.1]; V1594_17700 (WcaC) [XJD25602.1]
CE4 (1): V1594_11015 (PuuE) [XJD28705.1]
CE4+GH153 (1): V1594_21795 (PgaB) [XJD26346.1]
CE8 (1): V1594_09380 [XJD28235.1]
CE9 (2): V1594_22815 (NagA) [XJD26528.1]; V1594_08975 (NagA) [XJD28168.1]
CE11 (1): V1594_06510 (LpxC) [XJD27713.1]
CEnc (1): V1594_12040 (ChbG) [XJD24559.1]
CBM34+GH13 (1): V1594_07640 (MalZ) [XJD27923.1]
CBM48+GH13 (3): V1594_14305 (GlgX) [XJD24974.1]; V1594_04110 (GlgX) [XJD27267.1]; V1594_14315 (TreZ) [XJD24976.1]
CBM50 (4): V1594_20825 (NlpD) [XJD26169.1]; V1594_21335 (ActS) [XJD26262.1]; V1594_16535 (MepM) [XJD25393.1]; V1594_22210 (LysM) [XJD26416.1]
CBMnc+GH13 (1): V1594_04105 (GlgB) [XJD27266.1]